One subsystem of Gut microbiome atlas model msp_0561, a genome-scale metabolic model of unclassified Lachnospiraceae (metagenomic species pangenome msp_0561): 23 reactions.
The model file names no subsystems; reactions are grouped by the subsystem or pathway that their identifiers have in BiGG, VMH, KEGG or MetaCyc, so a group may be only a fragment of its pathway.

reaction | equation | compartment | EC | gene rule | PMID
UDPglucose 4-epimerase | UDP-glucose <=> UDP-galactose | cytosol | 5.1.3.2 | - | -
UDP-D-galactopyranose furanomutase | UDP-galactose <=> UDP-D-galacto-1,4-furanose | cytosol | 5.4.99.9 | - | -
UDPglucose:alpha-D-galactose-1-phosphate uridylyltransferase | UDP-glucose + D-Galactose 1-phosphate <=> UDP-galactose + Glucose-1-phosphate | cytosol | 2.7.7.12 | - | -
Galactosylglycerol galactohydrolase | H2O + Galactosylglycerol => Glycerol + Galactose | cytosol | 3.2.1.22 | - | -
ATP:D-galactose 1-phosphotransferase | ATP + Galactose => ADP + D-Galactose 1-phosphate | cytosol | 2.7.1.6 | - | -
D-Galactose:NAD+ 1-oxidoreductase | NADH + H+ + Galactose <=> NAD + Dulcose | cytosol | 1.1.1.21 | - | -
D-Galactose:NADP+ 1-oxidoreductase | NADPH + H+ + Galactose <=> NADP + Dulcose | cytosol | 1.1.1.21 | - | -
1-alpha-D-Galactosyl-myo-inositol galactohydrolase | H2O + Galactinol => Galactose + L-Inositol | cytosol | 3.2.1.22 | - | -
Epimelibiose galactohydrolase | H2O + Epimelibiose => Galactose + D-Mannose | cytosol | 3.2.1.22 | - | -
Melibiitol galactohydrolase | H2O + Melibiitol => Galactose + Sorbitol | cytosol | 3.2.1.22 | - | -
D-Galactose 6-phosphate ketol-isomerase | 6-Phospho-D-galactose <=> D-Tagatose 6-phosphate | cytosol | 5.3.1.26 | - | -
ATP:D-tagatose-6-phosphate 1-phosphotransferase | ATP + D-Tagatose 6-phosphate => ADP + D-Tagatose 1,6-biphosphate | cytosol | 2.7.1.11, 2.7.1.144, 2.7.1.145, 2.7.1.56 | - | -
D-Tagatose 1,6-bisphosphate triosephosphate lyase | D-Tagatose 1,6-biphosphate <=> Glycerone-phosphate + Glyceraldehyde3-phosphate | cytosol | 4.1.2.40 | - | -
ITP:D-Tagatose 6-phosphate 1-phosphotransferase | ITP + D-Tagatose 6-phosphate <=> IDP + D-Tagatose 1,6-biphosphate | cytosol | 2.7.1.11 | - | -
CTP:D-Tagatose 6-phosphate 1-phosphotransferase | CTP + D-Tagatose 6-phosphate => CDP + D-Tagatose 1,6-biphosphate | cytosol | 2.7.1.11 | - | -
UTP:D-Tagatose 6-phosphate 1-phosphotransferase | UTP + D-Tagatose 6-phosphate => UDP + D-Tagatose 1,6-biphosphate | cytosol | 2.7.1.11 | - | -
a-galactosidase (stachyose) | H2O + Stachyose => Galactose + Melitose | cytosol | 3.2.1.22 | - | -
Raffinose galactohydrolase | H2O + Melitose => Sucrose + Galactose | cytosol | 3.2.1.22 | - | -
alpha-D-Glucoside glucohydrolase | H2O + Sucrose => D-Glucose + D-Fructose | cytosol | 3.2.1.20, 3.2.1.26, 3.2.1.48 | - | -
Raffinose fructohydrolase | H2O + Melitose => D-Fructose + Melibiose | cytosol | 3.2.1.26 | - | -
alpha-D-Glucoside glucohydrolase | H2O + Melibiose => D-Glucose + Galactose | cytosol | 3.2.1.20, 3.2.1.22 | - | -
Stachyose fructohydrolase | H2O + Stachyose => D-Fructose + Manninotriose | cytosol | 3.2.1.26 | - | -
rxn03838 | H2O + Manninotriose => Galactose + Melibiose | cytosol | 3.2.1.22 | - | -

Subsystem: Galactose metabolism